Organism: Sorghum bicolor
Source: MapMan bin assignment (PLAZA 5.0)

Exocyst complex (33):
- LOC110437378 (exocyst complex component EXO70B1-like)
- LOC8055389 (exocyst complex component EXO70B1)
- LOC8055449 (exocyst complex component EXO70A1)
- LOC8057733 (exocyst complex component EXO70B1)
- LOC8058578 (exocyst complex component EXO70A1)
- LOC8059473 (exocyst complex component SEC15A)
- LOC8059574 (exocyst complex component EXO70B1)
- LOC8060617 (exocyst complex component EXO70B1)
- LOC8062436 (exocyst complex component EXO70A1)
- LOC8062485 (exocyst complex component SEC3A)
- LOC8063678 (exocyst complex component EXO84B)
- LOC8065554 (exocyst complex component EXO70A1)
- LOC8069970 (exocyst complex component EXO70A1)
- LOC8070786 (exocyst complex component EXO70B1)
- LOC8071811 (exocyst complex component SEC3A)
- LOC8072109 (exocyst complex component EXO70B1)
- LOC8073465 (exocyst complex component EXO70A1)
- LOC8073608 (exocyst complex component EXO70B1)
- LOC8075704 (exocyst complex component SEC6)
- LOC8076989 (exocyst complex component EXO70B1)
- LOC8077587 (exocyst complex component SEC5A)
- LOC8078513 (exocyst complex component SEC8)
- LOC8079803 (exocyst complex component EXO70B1)
- LOC8079861 (exocyst complex component EXO70B1)
- LOC8080418 (exocyst complex component SEC15A)
- LOC8080992 (exocyst complex component EXO70B1)
- LOC8081221 (exocyst complex component EXO84B)
- LOC8081766 (exocyst complex component EXO84C)
- LOC8085415 (exocyst complex component EXO70B1)
- LOC8086139 (exocyst complex component 5)
- LOC8086341 (exocyst complex component SEC15B)
- Sobic.003G393400
- Sobic.007G163500

Exocytosis regulation (13):
- LOC110430941 (uncharacterized LOC110430941)
- LOC110433463 (DENN domain and WD repeat-containing protein SCD1)
- LOC110434321 (secretory carrier-associated membrane protein 5)
- LOC8054709 (secretory carrier-associated membrane protein 2)
- LOC8058632 (coiled-coil domain-containing protein SCD2)
- LOC8059394 (coiled-coil domain-containing protein SCD2)
- LOC8064557 (secretory carrier-associated membrane protein 4)
- LOC8064558 (secretory carrier-associated membrane protein 4)
- LOC8067477 (secretory carrier-associated membrane protein 3)
- LOC8069639 (secretory carrier-associated membrane protein 5)
- LOC8071105 (secretory carrier-associated membrane protein 6)
- LOC8075965 (coiled-coil domain-containing protein SCD2)
- LOC8081759 (secretory carrier-associated membrane protein 1)

Secretory (7):
- LOC8080915 (Golgi apparatus membrane protein-like protein ECHIDNA)
- LOC8086318 (Golgi apparatus membrane protein-like protein ECHIDNA)
- LOC8062380 (protein YIPF6 homolog)
- LOC8085777 (uncharacterized LOC8085777)
- LOC8084812 (protein YIPF1 homolog)
- LOC8058516 (protein YIPF6 homolog)
- LOC8079737 (uncharacterized LOC8079737)

MapMan bin: Vesicle trafficking > exocytic trafficking
Identifier: 22.5
Parent bin: Vesicle trafficking
Child terms with annotated genes: Vesicle trafficking > exocytic trafficking > Exocyst complex (33); Vesicle trafficking > exocytic trafficking > exocytosis regulation (13); Vesicle trafficking > exocytic trafficking > secretory vesicle trafficking (7)
